amino acid metabolism > synthesis > branched chain group > isoleucine specific > threonine ammonia-lyase
Physcomitrium patens, MapMan bin assignment (MapMan 3, cosmoss V1.6)

Identifier: 13.1.4.5.1
Parent bin: amino acid metabolism > synthesis > branched chain group > isoleucine specific

Genes assigned to this bin (1):
- Pp1s370_61V6.1
